Complex: Predicted complex AMER1-APC-AR-ARVCF and others
Organism: Homo sapiens
Complex Portal accession: CPX-19417

Components:
- ARVCF (Splicing regulator ARVCF, UniProt O00192)
- AXIN1 (Axin-1, UniProt O15169)
- CTNND1 (Catenin delta-1, UniProt O60716)
- NR3C1 (Glucocorticoid receptor, UniProt P04150)
- AR (Androgen receptor, UniProt P10275)
- CDH2 (Cadherin-2, UniProt P19022)
- ZBTB25 (Zinc finger and BTB domain-containing protein 25, UniProt P24278)
- APC (Adenomatous polyposis coli protein, UniProt P25054)
- CTNNA1 (Catenin alpha-1, UniProt P35221)
- CTNNB1 (Catenin beta-1, UniProt P35222)
- CDH4 (Cadherin-4, UniProt P55283)
- CDH8 (Cadherin-8, UniProt P55286)
- CDH11 (Cadherin-11, UniProt P55287)
- CDH12 (Cadherin-12, UniProt P55289)
- MTERF2 (Transcription termination factor 2, mitochondrial, UniProt Q49AM1)
- AMER1 (APC membrane recruitment protein 1, UniProt Q5JTC6)
- CDH24 (Cadherin-24, UniProt Q86UP0)
- ZFP82 (Zinc finger protein 82 homolog, UniProt Q8N141)
- CTNNBIP1 (Beta-catenin-interacting protein 1, UniProt Q9NSA3)
- MAP10 (Microtubule-associated protein 10, UniProt Q9P2G4)
- CTNNA3 (Catenin alpha-3, UniProt Q9UI47)
- CDH10 (Cadherin-10, UniProt Q9Y6N8)

hu.MAP: huMAP3_14650.1
Evidence: machine learning method evidence used in automatic assertion (ECO:0008004)